Pathway: Carotenoid biosynthesis - Azospirillum lipoferum
KEGG pathway ali00906
Organism: Azospirillum lipoferum (Prokaryotes > Bacteria > Alphaproteobacteria > Azospirillum)
Derived from the reference map by orthology, which does not show that the pathway is active here.
Class: Metabolism > Metabolism of terpenoids and polyketides

Reactions
- 15-cis-Phytoene => all-trans-Phytofluene. 15-cis-Phytoene + Acceptor <=> all-trans-Phytofluene + Reduced acceptor (R09692, EC 1.3.99.28, 1.3.99.29, 1.3.99.31). Catalysed by phytoene desaturase: AZOLI_p10673.
- all-trans-Phytofluene => all-trans-zeta-Carotene. all-trans-Phytofluene + Acceptor <=> all-trans-zeta-Carotene + Reduced acceptor (R04787, EC 1.3.99.28, 1.3.99.29, 1.3.99.31). Catalysed by phytoene desaturase: AZOLI_p10673.
- all-trans-zeta-Carotene => all-trans-Neurosporene. all-trans-zeta-Carotene + Reduced acceptor + Oxygen <=> all-trans-Neurosporene + 2 H2O + Acceptor (R04798, EC 1.3.99.26, 1.3.99.28, 1.3.99.31). Catalysed by phytoene desaturase: AZOLI_p10673.
- all-trans-Neurosporene => Lycopene. all-trans-Neurosporene + Reduced acceptor + Oxygen <=> Lycopene + Acceptor + 2 H2O (R04800, EC 1.3.99.26, 1.3.99.31). Catalysed by phytoene desaturase: AZOLI_p10673.
- 4,4'-Diaponeurosporen-4-al => 4,4'-Diaponeurosporenic acid. 4,4'-Diaponeurosporen-4-al + Reduced acceptor + Oxygen <=> 4,4'-Diaponeurosporenic acid + Acceptor + H2O (R09728, EC 1.2.99.-). Catalysed by diapolycopene oxygenase: AZOLI_p10672.
- 4,4'-Diaponeurosporene => 4,4'-Diaponeurosporenic acid. 4,4'-Diaponeurosporene + 3 Reduced acceptor + 3 Oxygen <=> 4,4'-Diaponeurosporenic acid + 3 Acceptor + 4 H2O (R07654). Catalysed by diapolycopene oxygenase: AZOLI_p10672.
- 4,4'-Diapolycopene => 4,4'-Diapolycopenedial. 4,4'-Diapolycopene + 4 Reduced acceptor + 4 Oxygen <=> 4,4'-Diapolycopenedial + 4 Acceptor + 6 H2O (R09671, EC 1.14.99.44). Catalysed by diapolycopene oxygenase: AZOLI_p10672.
